8q11.23 (RB1CC1) copy number variation
Organism: Equus caballus. WikiPathways WP5412.
This pathway was inferred from Homo sapiens pathway WP5412.gpml (WP5412_r140838) with a 100.0% conversion rate.
Classified as: regulatory pathway; disease pathway; autophagy pathway; schizophrenia

RB1CC1, located on chromosome 8q11.23, is mainly involved in autophagy regulation. A loss of function or mutation in the gene can result in increased risk for schizophrenia (Degenhardt et al. 2013).

Steps of the pathway:
- TP53 -| RB1CC1 (PMID 21775823)
- RB1CC1 -| PTK2 (PMID 12221124)
- RB1CC1 -| PTK2B (PMID 10769033)
- RB1CC1 binds WDR45B (PMID 28561066)
- RB1CC1 stimulates MAP3K5 (PMID 17015619)
- RB1CC1 stimulates ATG16L1 (PMID 23392225)
- RB1CC1 binds ATG101:Autophagy initiation complex:ULK1:ATG13:RB1CC1 complex
- WDR45B stimulates ATG101:Autophagy initiation complex:ULK1:ATG13:RB1CC1 complex (PMID 28561066)
- MAP3K5 stimulates TNF (PMID 17015619)
- MAP3K5 stimulates TRAF2 (PMID 17015619)
- ATG16L1 stimulates ATG101:Autophagy initiation complex:ULK1:ATG13:RB1CC1 complex (PMID 24954904, 23262492)
- (GABARAPL2, GABARAP, GABARAPL1) stimulates ATG101:Autophagy initiation complex:ULK1:ATG13:RB1CC1 complex (PMID 23043107)
- RB1 drives transcription or translation of RB1 (stimulated by RB1CC1; PMID 14533007)

Gene products (16): PTK2B, ATG101, TP53, TNF, TRAF2, GABARAPL2, RB1, RB1CC1, ULK1, MAP3K5, GABARAP, ATG16L1, ATG13, PTK2, WDR45B, GABARAPL1

Notes on components:
- Autophagy initiation complex: Complex portal
References:
- Abbi S et al. (2002) Regulation of focal adhesion kinase by a novel protein inhibitor FIP200. Mol Biol Cell. PMID 12221124
- Gan B et al. (2006) Role of FIP200 in cardiac and liver development and its regulation of TNFalpha and TSC-mTOR signaling pathways. J Cell Biol. PMID 17015619
- Morselli E et al. (2011) p53 inhibits autophagy by interacting with the human ortholog of yeast Atg17, RB1CC1/FIP200. Cell Cycle. PMID 21775823
- Degenhardt F et al. (2013) Duplications in RB1CC1 are associated with schizophrenia; identification in large European sample sets. Transl Psychiatry. PMID 26151896
- Dooley HC et al. (2014) WIPI2 links LC3 conjugation with PI3P, autophagosome formation, and pathogen clearance by recruiting Atg12-5-16L1. Mol Cell. PMID 24954904
- Kontani K et al. (2003) RB1CC1 suppresses cell cycle progression through RB1 expression in human neoplastic cells. Int J Mol Med. PMID 14533007
- Gammoh N et al. (2013) Interaction between FIP200 and ATG16L1 distinguishes ULK1 complex-dependent and -independent autophagy. Nat Struct Mol Biol. PMID 23262492
- Alemu EA et al. (2012) ATG8 family proteins act as scaffolds for assembly of the ULK complex: sequence requirements for LC3-interacting region (LIR) motifs. J Biol Chem. PMID 23043107
- Nishimura T et al. (2013) FIP200 regulates targeting of Atg16L1 to the isolation membrane. EMBO Rep. PMID 23392225
- Bakula D et al. (2017) WIPI3 and WIPI4 β-propellers are scaffolds for LKB1-AMPK-TSC signalling circuits in the control of autophagy. Nat Commun. PMID 28561066
- Ueda H et al. (2000) Suppression of Pyk2 kinase and cellular activities by FIP200. J Cell Biol. PMID 10769033